# Lysine biosynthesis - Hyperthermus butylicus
KEGG pathway hbu00300
Organism: Hyperthermus butylicus (Prokaryotes > Archaea > Thermoproteota > Hyperthermus)
The steps and any description are KEGG's general ones. This genome's genes are matched to them by orthology.
Class: Metabolism > Amino acid metabolism

Reactions
* 2-Oxoadipate <=> L-2-Aminoadipate. L-2-Aminoadipate + 2-Oxoglutarate <=> 2-Oxoadipate + L-Glutamate (R01939, EC 2.6.1.39). Catalysed by 2-aminoadipate transaminase: Hbut_0415.
* L-Aspartate => 4-Phospho-L-aspartate. ATP + L-Aspartate <=> ADP + 4-Phospho-L-aspartate (R00480, EC 2.7.2.4). Catalysed by aspartate kinase: Hbut_1547.
* N-Succinyl-LL-2,6-diaminoheptanedioate => LL-2,6-Diaminoheptanedioate. N-Succinyl-LL-2,6-diaminoheptanedioate + H2O <=> Succinate + LL-2,6-Diaminoheptanedioate (R02734, EC 3.5.1.18). Catalysed by succinyl-diaminopimelate desuccinylase: Hbut_0126, Hbut_1469.
